MapMan bin: Cell wall organisation > lignin > monolignol conjugation and polymerization > lignin laccase
Species: Cucumis sativus L.
Database: MapMan bin assignment (PLAZA 5.0)
Identifier: 21.6.2.2
Parent bin: Cell wall organisation > lignin > monolignol conjugation and polymerization

Genes assigned to this bin (7):
- CsaV3_1G035990
- CsaV3_3G034780
- CsaV3_3G034810
- CsaV3_3G034130
- CsaV3_6G001630
- CsaV3_1G012920
- CsaV3_4G026030
